Phosphatidylinositol signaling pathway in Cryptotermes secundus

Class: Signal transduction. Proteins placed by automatic annotation (unreviewed entries).

Other members. Genes: B7P43_G14251 (A0A2J7PH79)
